Flavobacterium psychrophilum V2-20

Carbohydrate-active enzymes of this genome, by CAZy family (locus or protein name [GenBank protein]).
Taxonomy ID: 96345
Lineage: cellular organisms; Bacteria; Pseudomonadati; FCB group; Bacteroidota/Chlorobiota group; Bacteroidota; Flavobacteriia; Flavobacteriales; Flavobacteriaceae; Flavobacterium
Glycoside Hydrolases (GH) in 9 proteins; GlycosylTransferases (GT) in 48 proteins; Carbohydrate Esterases (CE) in 4 proteins; Carbohydrate-Binding Modules (CBM) in 6 proteins

GH3 (1): IA02_03205 [AIG34083.1]
GH5 (1): IA02_03820 [AIG34185.1]
GH13 (1): IA02_00885 [AIG33659.1]
GH23 (1): IA02_09325 [AIG35193.1]
GH23+CBM50+CBM50+CBM50+CBM50 (1): IA02_11925 [AIG35667.1]
GH25 (1): IA02_05345 [AIG34464.1]
GH73 (1): IA02_08720 [AIG35082.1]
GH73+CBM50 (1): IA02_05175 [AIG34431.1]
GH171 (1): IA02_10240 [AIG35350.1]
GT2 (23): IA02_00395 [AIG33573.1]; IA02_07325 [AIG34825.1]; IA02_04410 [AIG34297.1]; IA02_11695 [AIG35625.1]; IA02_06045 [AIG34598.1]; IA02_04820 [AIG34369.1]; IA02_05415 [AIG34477.1]; IA02_07300 [AIG34821.1]; IA02_05465 [AIG34487.1]; IA02_03805 [AIG34182.1]; IA02_08485 [AIG35041.1]; IA02_06040 [AIG34597.1]; IA02_05605 [AIG34513.1]; IA02_02365 [AIG33926.1]; IA02_07345 [AIG34829.1]; IA02_05410 [AIG34476.1]; IA02_10560 [AIG35409.1]; IA02_00185 [AIG33538.1]; IA02_08325 [AIG35011.1]; IA02_08490 [AIG35042.1]; IA02_07290 [AIG34819.1]; IA02_05460 [AIG34486.1]; IA02_05450 [AIG34484.1]
GT4 (10): IA02_05580 [AIG34508.1]; IA02_07285 [AIG34818.1]; IA02_09235 [AIG35177.1]; IA02_05395 [AIG34473.1]; IA02_08500 [AIG35044.1]; IA02_07330 [AIG34826.1]; IA02_05420 [AIG34478.1]; IA02_05390 [AIG34472.1]; IA02_05470 [AIG34488.1]; IA02_03225 [AIG34087.1]
GT5 (1): IA02_12390 (fragment) [AIG35753.1]
GT9 (1): IA02_11660 [AIG35618.1]
GT19 (1): IA02_10950 [AIG35482.1]
GT28 (1): IA02_09555 [AIG35232.1]
GT30 (1): IA02_01385 [AIG33751.1]
GT51 (4): IA02_11955 [AIG35673.1]; IA02_11040 [AIG35499.1]; IA02_12345 [AIG35744.1]; IA02_10445 [AIG35387.1]
GT119 (2): IA02_11415 [AIG35572.1]; IA02_09560 [AIG35233.1]
GTnc (4): IA02_03825 [AIG34186.1]; IA02_03130 [AIG34068.1]; IA02_08135 [AIG34977.1]; IA02_06455 [AIG34670.1]
CE4 (2): IA02_00820 [AIG33648.1]; IA02_10590 [AIG35415.1]
CE11 (1): IA02_04010 [AIG34221.1]
CE14 (1): IA02_02680 [AIG33985.1]
CBM50 (1): IA02_05940 [AIG34579.1]
CBM50+CBM50+CBM50 (2): IA02_08675 [AIG35073.1]; IA02_05245 [AIG34444.1]
CBM50+CBM50+CBM50+CBM50 (1): IA02_08680 [AIG35074.1]